A KEGG organism pathway
Organism: Candidatus Steffania adelgidicola (Prokaryotes > Bacteria > other Gammaproteobacteria > Steffania)
The steps and any description are KEGG's general ones. This genome's genes are matched to them by orthology.
Only part of this genome's gene assignments is listed here.

Reactions
- D-Glucose 1-phosphate => UDP-glucose. UTP + D-Glucose 1-phosphate <=> Diphosphate + UDP-glucose (R00289, EC 2.7.7.9). Catalysed by UTP--glucose-1-phosphate uridylyltransferase: galU (GFK82_00237).
- D-Glucose 1-phosphate <=> D-Glucose 6-phosphate (R08639, EC 5.4.2.2). Catalysed by phosphoglucomutase: pgm (GFK82_00533).
- D-Glucose 6-phosphate <=> D-Fructose 6-phosphate (R00771, EC 5.3.1.9). Catalysed by glucose-6-phosphate isomerase: pgi (GFK82_00654).
- UDP-glucose + D-Glucose 6-phosphate => alpha,alpha'-Trehalose 6-phosphate. UDP-glucose + alpha-D-Glucose 6-phosphate <=> UDP + alpha,alpha'-Trehalose 6-phosphate (R02737, EC 2.4.1.15). Catalysed by trehalose 6-phosphate synthase: otsA (GFK82_00047).
- alpha,alpha'-Trehalose 6-phosphate => alpha,alpha-Trehalose. alpha,alpha'-Trehalose 6-phosphate + H2O <=> alpha,alpha-Trehalose + Orthophosphate (R02778, EC 3.1.3.12). Catalysed by trehalose 6-phosphate phosphatase: otsB (GFK82_00048).

The pathway described above: Starch and sucrose metabolism - Candidatus Steffania adelgidicola
KEGG pathway sade00500
Class: Metabolism > Carbohydrate metabolism
